Disease: focal segmental glomerulosclerosis 6
Species: Mus musculus
Database: Rat Genome Database disease ontology annotations
Description: A focal segmental glomerulosclerosis that has material basis in an autosomal recessive mutation of the MYO1E gene on chromosome 15q22.2.
Identifier: DOID:0111131
Synonyms: FSGS6; MYO1E-RELATED CONDITION
Parent terms: is a autosomal recessive disease; is a focal segmental glomerulosclerosis
Evidence codes: ISO sequence orthology

Genes annotated directly (1):
- Myo1e (myosin IE): ISO from OMIM; ISO from ClinVar PMID:21756023
